L-valine biosynthesis in Marivirga tractuosa DSM 4126

Class: Amino-acid biosynthesis. Proteins placed by automatic annotation (unreviewed entries).

Sub-pathway: L-valine from pyruvate
Step 1 of 4: acetolactate synthase (EC 2.2.1.6). Genes: Ftrac_1637 (E4TQ80), Ftrac_1638 (E4TQ81)
  2 pyruvate + H(+) = (2S)-2-acetolactate + CO2 [RHEA:25249]
Step 3 of 4: dihydroxy-acid dehydratase (EC 4.2.1.9). Genes: ilvD (Ftrac_1639, E4TQ82)
  (2R)-2,3-dihydroxy-3-methylbutanoate = 3-methyl-2-oxobutanoate + H2O [RHEA:24809]
  (2R,3R)-2,3-dihydroxy-3-methylpentanoate = (S)-3-methyl-2-oxopentanoate + H2O [RHEA:27694]
Step 4 of 4: branched-chain-amino-acid transaminase (EC 2.6.1.42). Genes: Ftrac_0939 (E4TTM4)
  L-leucine + 2-oxoglutarate = 4-methyl-2-oxopentanoate + L-glutamate [RHEA:18321]
  L-valine + 2-oxoglutarate = 3-methyl-2-oxobutanoate + L-glutamate [RHEA:24813]
  L-isoleucine + 2-oxoglutarate = (S)-3-methyl-2-oxopentanoate + L-glutamate [RHEA:24801]
Step 4 of 4: branched-chain-amino-acid transaminase (EC 2.6.1.42). Genes: ilvE (Ftrac_1640, E4TQ83)
  L-isoleucine + 2-oxoglutarate = (S)-3-methyl-2-oxopentanoate + L-glutamate [RHEA:24801]
  L-valine + 2-oxoglutarate = 3-methyl-2-oxobutanoate + L-glutamate [RHEA:24813]
  L-leucine + 2-oxoglutarate = 4-methyl-2-oxopentanoate + L-glutamate [RHEA:18321]

Not placed at a step:
Other members. Genes: Ftrac_1636 (E4TQ79)
